Pathway: Purine metabolism - Halalkalibacterium halodurans
KEGG pathway bha00230
Organism: Halalkalibacterium halodurans (Prokaryotes > Bacteria > Bacilli > Halalkalibacterium)
Projected from a reference pathway through KEGG orthologs, so not all of it need apply to this organism.
Class: Metabolism > Nucleotide metabolism

De novo purine biosynthesis, PRPP + glutamine => IMP (module M00048, complete in this genome)
1) 5-Phospho-alpha-D-ribose 1-diphosphate + L-Glutamine => 5-Phosphoribosylamine. 5-Phosphoribosylamine + Diphosphate + L-Glutamate <=> L-Glutamine + 5-Phospho-alpha-D-ribose 1-diphosphate + H2O (R01072, EC 2.4.2.14). Catalysed by amidophosphoribosyltransferase: purF (BH0630).
2) 5-Phosphoribosylamine => 5'-Phosphoribosylglycinamide. ATP + 5-Phosphoribosylamine + Glycine <=> ADP + Orthophosphate + 5'-Phosphoribosylglycinamide (R04144, EC 6.3.4.13). Catalysed by phosphoribosylamine---glycine ligase: purD (BH0634).
3) 5'-Phosphoribosylglycinamide => 5'-Phosphoribosyl-N-formylglycinamide. 10-Formyltetrahydrofolate + 5'-Phosphoribosylglycinamide <=> Tetrahydrofolate + 5'-Phosphoribosyl-N-formylglycinamide (R04325, EC 2.1.2.2). Catalysed by phosphoribosylglycinamide formyltransferase 1: purN (BH0632).
4) 5'-Phosphoribosyl-N-formylglycinamide => 2-(Formamido)-N1-(5'-phosphoribosyl)acetamidine. ATP + 5'-Phosphoribosyl-N-formylglycinamide + L-Glutamine + H2O <=> ADP + Orthophosphate + 2-(Formamido)-N1-(5'-phosphoribosyl)acetamidine + L-Glutamate (R04463, EC 6.3.5.3). Catalysed by phosphoribosylformylglycinamidine synthase subunit PurS: BH0627; phosphoribosylformylglycinamidine synthase subunit PurQ / glutaminase: purL (BH0628); phosphoribosylformylglycinamidine synthase subunit PurL: purQ (BH0629).
5) 2-(Formamido)-N1-(5'-phosphoribosyl)acetamidine => Aminoimidazole ribotide. ATP + 2-(Formamido)-N1-(5'-phosphoribosyl)acetamidine <=> ADP + Orthophosphate + Aminoimidazole ribotide (R04208, EC 6.3.3.1). Catalysed by phosphoribosylformylglycinamidine cyclo-ligase: purM (BH0631).
6) Aminoimidazole ribotide => 5-Carboxyamino-1-(5-phospho-D-ribosyl)imidazole. ATP + Aminoimidazole ribotide + HCO3- <=> ADP + Orthophosphate + 5-Carboxyamino-1-(5-phospho-D-ribosyl)imidazole (R07404, EC 6.3.4.18). Catalysed by 5-(carboxyamino)imidazole ribonucleotide synthase: purK (BH0624).
7) 5-Carboxyamino-1-(5-phospho-D-ribosyl)imidazole <=> 1-(5-Phospho-D-ribosyl)-5-amino-4-imidazolecarboxylate (R07405, EC 5.4.99.18). Catalysed by 5-(carboxyamino)imidazole ribonucleotide mutase: purE (BH0623).
8) 1-(5-Phospho-D-ribosyl)-5-amino-4-imidazolecarboxylate <=> 1-(5'-Phosphoribosyl)-5-amino-4-(N-succinocarboxamide)-imidazole. ATP + 1-(5-Phospho-D-ribosyl)-5-amino-4-imidazolecarboxylate + L-Aspartate <=> ADP + Orthophosphate + 1-(5'-Phosphoribosyl)-5-amino-4-(N-succinocarboxamide)-imidazole (R04591, EC 6.3.2.6). Catalysed by phosphoribosylaminoimidazole-succinocarboxamide synthase: purC (BH0626).
9) 1-(5'-Phosphoribosyl)-5-amino-4-(N-succinocarboxamide)-imidazole <=> 1-(5'-Phosphoribosyl)-5-amino-4-imidazolecarboxamide. 1-(5'-Phosphoribosyl)-5-amino-4-(N-succinocarboxamide)-imidazole <=> Fumarate + 1-(5'-Phosphoribosyl)-5-amino-4-imidazolecarboxamide (R04559, EC 4.3.2.2). Catalysed by adenylosuccinate lyase: purB (BH0625).
10) 1-(5'-Phosphoribosyl)-5-amino-4-imidazolecarboxamide => 1-(5'-Phosphoribosyl)-5-formamido-4-imidazolecarboxamide. 10-Formyltetrahydrofolate + 1-(5'-Phosphoribosyl)-5-amino-4-imidazolecarboxamide <=> Tetrahydrofolate + 1-(5'-Phosphoribosyl)-5-formamido-4-imidazolecarboxamide (R04560, EC 2.1.2.3). Catalysed by phosphoribosylaminoimidazolecarboxamide formyltransferase / IMP cyclohydrolase: purH (BH0633).
11) 1-(5'-Phosphoribosyl)-5-formamido-4-imidazolecarboxamide <=> IMP. IMP + H2O <=> 1-(5'-Phosphoribosyl)-5-formamido-4-imidazolecarboxamide (R01127, EC 3.5.4.10). Catalysed by phosphoribosylaminoimidazolecarboxamide formyltransferase / IMP cyclohydrolase: purH.

Adenine ribonucleotide degradation, AMP => Urate (module M00958, complete in this genome)
1) AMP => IMP. Reaction R00181. No gene is listed for this step.
2) IMP => Inosine. IMP + H2O <=> Inosine + Orthophosphate (R01126, EC 3.1.3.5). Catalysed by 5'-nucleotidase: BH3453; 5'-nucleotidase / UDP-sugar diphosphatase: BH0026.
3) From the substrate of step 1: AMP => Adenosine. AMP + H2O <=> Adenosine + Orthophosphate (R00183, EC 3.1.3.5). Catalysed by 5'-nucleotidase: BH3453; 5'-nucleotidase / UDP-sugar diphosphatase: BH0026.
4) Adenosine => Inosine. Adenosine + H2O <=> Inosine + Ammonia (R01560, EC 3.5.4.4). Catalysed by purine-nucleoside/S-methyl-5'-thioadenosine phosphorylase / adenosine deaminase: BH2551.
5) Inosine <=> Hypoxanthine. Inosine + Orthophosphate <=> Hypoxanthine + alpha-D-Ribose 1-phosphate (R01863, EC 2.4.2.1). Catalysed by purine-nucleoside phosphorylase: BH1531, BH1532; purine-nucleoside/S-methyl-5'-thioadenosine phosphorylase / adenosine deaminase: BH2551.
6) Hypoxanthine => Xanthine. Hypoxanthine + NAD+ + H2O <=> Xanthine + NADH + H+ (R01768, EC 1.17.1.4). Catalysed by xanthine dehydrogenase molybdenum-binding subunit: BH0748; xanthine dehydrogenase FAD-binding subunit: BH0747.
7) Xanthine => Urate. Xanthine + NAD+ + H2O <=> Urate + NADH + H+ (R02103, EC 1.17.1.4). Catalysed by xanthine dehydrogenase molybdenum-binding subunit: BH0748; xanthine dehydrogenase FAD-binding subunit: BH0747.

Guanine ribonucleotide biosynthesis, IMP => GDP,GTP (module M00050, complete in this genome)
1) IMP => Xanthosine 5'-phosphate. IMP + NAD+ + H2O <=> Xanthosine 5'-phosphate + NADH + H+ (R01130, EC 1.1.1.205). Catalysed by IMP dehydrogenase: guaB (BH0020).
2) Xanthosine 5'-phosphate => GMP. ATP + Xanthosine 5'-phosphate + Ammonia <=> AMP + Diphosphate + GMP (R01230, EC 6.3.5.2). Catalysed by GMP synthase (glutamine-hydrolysing): guaA (BH0607). Alternatively: ATP + Xanthosine 5'-phosphate + L-Glutamine + H2O <=> AMP + Diphosphate + GMP + L-Glutamate (R01231, EC 6.3.5.2). Catalysed by GMP synthase (glutamine-hydrolysing): guaA.
3) GMP <=> GDP. ATP + GMP <=> ADP + GDP (R00332, EC 2.7.4.8). Catalysed by guanylate kinase: gmk (BH2512).
4) GDP <=> GTP. ATP + GDP <=> ADP + GTP (R00330, EC 2.7.4.6). Catalysed by nucleoside-diphosphate kinase: ndk (BH1654).

Adenine ribonucleotide biosynthesis, IMP => ADP,ATP (module M00049, complete in this genome)
1) IMP => N6-(1,2-Dicarboxyethyl)-AMP. GTP + IMP + L-Aspartate <=> GDP + Orthophosphate + N6-(1,2-Dicarboxyethyl)-AMP (R01135, EC 6.3.4.4). Catalysed by adenylosuccinate synthase: purA (BH4028).
2) N6-(1,2-Dicarboxyethyl)-AMP => AMP. N6-(1,2-Dicarboxyethyl)-AMP <=> Fumarate + AMP (R01083, EC 4.3.2.2). Catalysed by adenylosuccinate lyase: purB.
3) AMP <=> ADP. ATP + AMP <=> 2 ADP (R00127, EC 2.7.4.3). Catalysed by adenylate kinase: adk (BH0155).
4) ADP <=> ATP. ATP + NDP <=> ADP + Nucleoside triphosphate (R00331, EC 2.7.4.6). Catalysed by nucleoside-diphosphate kinase: ndk.

Deoxyribonucleotide biosynthesis, ADP/GDP/CDP/UDP => dATP/dGTP/dCTP/dUTP (module M00053, complete in this genome)
1) ADP => dADP. dADP + Thioredoxin disulfide + H2O <=> Thioredoxin + ADP (R02017, EC 1.17.4.1). Catalysed by ribonucleoside-diphosphate reductase alpha chain: nrdA (BH0501), BH2810; ribonucleoside-diphosphate reductase beta chain: nrdB (BH0502).
2) dADP <=> dATP. ATP + dADP <=> ADP + dATP (R01137, EC 2.7.4.6). Catalysed by nucleoside-diphosphate kinase: ndk.
3) New starting compound: GDP => dGDP. dGDP + Thioredoxin disulfide + H2O <=> GDP + Thioredoxin (R02019, EC 1.17.4.1). Catalysed by ribonucleoside-diphosphate reductase alpha chain: nrdA, BH2810; ribonucleoside-diphosphate reductase beta chain: nrdB.
4) dGDP <=> dGTP. ATP + dGDP <=> ADP + dGTP (R01857, EC 2.7.4.6). Catalysed by nucleoside-diphosphate kinase: ndk.
5) New starting compound: CDP => dCDP. dCDP + Thioredoxin disulfide + H2O <=> Thioredoxin + CDP (R02024, EC 1.17.4.1). Catalysed by ribonucleoside-diphosphate reductase alpha chain: nrdA, BH2810; ribonucleoside-diphosphate reductase beta chain: nrdB.
6) dCDP => dCTP. ATP + dCDP <=> ADP + dCTP (R02326, EC 2.7.4.6). Catalysed by nucleoside-diphosphate kinase: ndk.
7) New starting compound: UDP => dUDP. dUDP + Thioredoxin disulfide + H2O <=> Thioredoxin + UDP (R02018, EC 1.17.4.1). Catalysed by ribonucleoside-diphosphate reductase alpha chain: nrdA, BH2810; ribonucleoside-diphosphate reductase beta chain: nrdB.
8) dUDP => dUTP. ATP + dUDP <=> ADP + dUTP (R02331, EC 2.7.4.6). Catalysed by nucleoside-diphosphate kinase: ndk.

Purine degradation, xanthine => urea (module M00546, partly present)
1) Xanthine => Urate. Reaction R02103 (BH0748, BH0747), as in step 7 of module M00958.
2) Urate => 5-Hydroxyisourate. Urate + Oxygen + H2O <=> 5-Hydroxyisourate + Hydrogen peroxide (R02106, EC 1.7.3.3). Catalysed by urate oxidase / 2-oxo-4-hydroxy-4-carboxy-5-ureidoimidazoline decarboxylase: BH0759.
3) 5-Hydroxyisourate => 5-Hydroxy-2-oxo-4-ureido-2,5-dihydro-1H-imidazole-5-carboxylate. 5-Hydroxyisourate + H2O <=> 5-Hydroxy-2-oxo-4-ureido-2,5-dihydro-1H-imidazole-5-carboxylate (R06601, EC 3.5.2.17). Catalysed by 5-hydroxyisourate hydrolase: BH0760.
4) 5-Hydroxy-2-oxo-4-ureido-2,5-dihydro-1H-imidazole-5-carboxylate => (S)-Allantoin. 5-Hydroxy-2-oxo-4-ureido-2,5-dihydro-1H-imidazole-5-carboxylate <=> (S)-Allantoin + CO2 (R06604, EC 4.1.1.97). Catalysed by 2-oxo-4-hydroxy-4-carboxy-5-ureidoimidazoline decarboxylase: BH0758; urate oxidase / 2-oxo-4-hydroxy-4-carboxy-5-ureidoimidazoline decarboxylase: BH0759.
5) (S)-Allantoin <=> Allantoate. (S)-Allantoin + H2O <=> Allantoate (R02425, EC 3.5.2.5). Catalysed by allantoinase: BH2309.
6) Allantoate <=> Urea. Reaction R02422. No gene is listed for this step.

Guanine ribonucleotide degradation, GMP => Urate (module M00959, partly present)
1) GMP => Guanosine. GMP + H2O <=> Guanosine + Orthophosphate (R01227, EC 3.1.3.5). Catalysed by 5'-nucleotidase: BH3453; 5'-nucleotidase / UDP-sugar diphosphatase: BH0026.
2) Guanosine <=> Guanine. Guanosine + Orthophosphate <=> Guanine + alpha-D-Ribose 1-phosphate (R02147, EC 2.4.2.1). Catalysed by purine-nucleoside phosphorylase: BH1531, BH1532; purine-nucleoside/S-methyl-5'-thioadenosine phosphorylase / adenosine deaminase: BH2551.
3) Guanine => Xanthine. Reaction R01676. No gene is listed for this step.
4) Xanthine => Urate. Reaction R02103 (BH0748, BH0747), as in step 7 of module M00958.

Further reactions
* D-Ribose 5-phosphate => 5-Phospho-alpha-D-ribose 1-diphosphate. ATP + D-Ribose 5-phosphate <=> AMP + 5-Phospho-alpha-D-ribose 1-diphosphate (R01049, EC 2.7.6.1). Catalysed by ribose-phosphate pyrophosphokinase: prs (BH0066).
* 1-(5'-Phosphoribosyl)-5-amino-4-imidazolecarboxamide <=> 5-Amino-4-imidazolecarboxyamide. 1-(5'-Phosphoribosyl)-5-amino-4-imidazolecarboxamide + Diphosphate <=> 5-Amino-4-imidazolecarboxyamide + 5-Phospho-alpha-D-ribose 1-diphosphate (R04378, EC 2.4.2.7). Catalysed by adenine phosphoribosyltransferase: apt (BH1241).
* Adenine => Hypoxanthine. Adenine + H2O <=> Hypoxanthine + Ammonia (R01244, EC 3.5.4.2). Catalysed by adenine deaminase: BH0637, adeC (BH0640).
* Hypoxanthine => IMP. IMP + Diphosphate <=> Hypoxanthine + 5-Phospho-alpha-D-ribose 1-diphosphate (R01132, EC 2.4.2.8). Catalysed by hypoxanthine phosphoribosyltransferase: hprT (BH0084).
* Adenine <=> Deoxyadenosine. Deoxyadenosine + Orthophosphate <=> Adenine + 2-Deoxy-D-ribose 1-phosphate (R02557, EC 2.4.2.1). Catalysed by purine-nucleoside phosphorylase: BH1531, BH1532.
* dAMP <=> dADP. ATP + dAMP <=> ADP + dADP (R01547, EC 2.7.4.3). Catalysed by adenylate kinase: adk.
* dAMP <=> Deoxyadenosine. dAMP + H2O <=> Deoxyadenosine + Orthophosphate (R02088, EC 3.1.3.5). Catalysed by 5'-nucleotidase: BH3453; 5'-nucleotidase / UDP-sugar diphosphatase: BH0026.
* Deoxyinosine <=> Hypoxanthine. Deoxyinosine + Orthophosphate <=> Hypoxanthine + 2-Deoxy-D-ribose 1-phosphate (R02748, EC 2.4.2.1). Catalysed by purine-nucleoside phosphorylase: BH1531, BH1532.
* AMP <=> Adenine. AMP + Diphosphate <=> Adenine + 5-Phospho-alpha-D-ribose 1-diphosphate (R00190, EC 2.4.2.7). Catalysed by adenine phosphoribosyltransferase: apt.
* Inosine => Hypoxanthine. Inosine + H2O <=> Hypoxanthine + D-Ribose (R01770, EC 3.2.2.1). Catalysed by purine nucleosidase: BH0417.
* Adenosine => Adenine. Adenosine + H2O <=> Adenine + D-Ribose (R01245, EC 3.2.2.1). Catalysed by purine nucleosidase: BH0417.
* Adenosine <=> Adenine. Adenosine + Orthophosphate <=> Adenine + alpha-D-Ribose 1-phosphate (R01561, EC 2.4.2.1). Catalysed by purine-nucleoside phosphorylase: BH1531, BH1532; purine-nucleoside/S-methyl-5'-thioadenosine phosphorylase / adenosine deaminase: BH2551.
* Xanthine => Xanthosine 5'-phosphate. Xanthosine 5'-phosphate + Diphosphate <=> Xanthine + 5-Phospho-alpha-D-ribose 1-diphosphate (R02142, EC 2.4.2.22, 2.4.2.8). Catalysed by hypoxanthine phosphoribosyltransferase: hprT; xanthine phosphoribosyltransferase: BH1514.
* Xanthosine 5'-phosphate => Xanthosine. Xanthosine 5'-phosphate + H2O <=> Xanthosine + Orthophosphate (R02719, EC 3.1.3.5). Catalysed by 5'-nucleotidase: BH3453; 5'-nucleotidase / UDP-sugar diphosphatase: BH0026.
* Xanthosine => Xanthine. Xanthosine + H2O <=> Xanthine + D-Ribose (R02143, EC 3.2.2.1). Catalysed by purine nucleosidase: BH0417.
* Xanthosine <=> Xanthine. Xanthosine + Orthophosphate <=> Xanthine + alpha-D-Ribose 1-phosphate (R02297, EC 2.4.2.1). Catalysed by purine-nucleoside phosphorylase: BH1531, BH1532.
* Allantoate => (S)-Ureidoglycine. Allantoate + H2O <=> (S)-Ureidoglycine + Ammonia + CO2 (R02423, EC 3.5.3.9). Catalysed by allantoate deiminase: BH0761.
* Urea => HCO3- + Ammonia. Urea + 2 H2O <=> HCO3- + 2 Ammonia (R13420, EC 3.5.1.5). Catalysed by urease subunit alpha: ureC (BH0254); urease subunit beta: ureB (BH0253); urease subunit gamma: ureA (BH0252).
* (S)-Ureidoglycine => Glycine + Oxalureate. (S)-Ureidoglycine + Glyoxylate <=> Glycine + Oxalureate (R10908, EC 2.6.1.112). Catalysed by (S)-ureidoglycine---glyoxylate transaminase: BH0762.
* P1,P4-Bis(5'-adenosyl)tetraphosphate => ADP. P1,P4-Bis(5'-adenosyl)tetraphosphate + H2O <=> 2 ADP (R00125, EC 3.6.1.41). Catalysed by bis(5'-nucleosyl)-tetraphosphatase (symmetrical): BH2845.
* Guanosine => Guanine. Guanosine + H2O <=> Guanine + D-Ribose (R01677, EC 3.2.2.1). Catalysed by purine nucleosidase: BH0417.
* Guanine => GMP. GMP + Diphosphate <=> Guanine + 5-Phospho-alpha-D-ribose 1-diphosphate (R01229, EC 2.4.2.22, 2.4.2.8). Catalysed by hypoxanthine phosphoribosyltransferase: hprT; xanthine phosphoribosyltransferase: BH1514.
* dGTP => dGMP. dGTP + H2O <=> dGMP + Diphosphate (R01855, EC 3.6.1.-). Catalysed by XTP/dITP diphosphohydrolase: BH3067.
* dGMP <=> Deoxyguanosine. dGMP + H2O <=> Deoxyguanosine + Orthophosphate (R01968, EC 3.1.3.5). Catalysed by 5'-nucleotidase: BH3453; 5'-nucleotidase / UDP-sugar diphosphatase: BH0026.
* dGMP <=> dGDP. ATP + dGMP <=> ADP + dGDP (R02090, EC 2.7.4.8). Catalysed by guanylate kinase: gmk.
* N6-Succino-2-amino-2'-deoxyadenylate => dZMP. N6-Succino-2-amino-2'-deoxyadenylate <=> dZMP + Fumarate (R12851, EC 4.3.2.2). Catalysed by adenylosuccinate lyase: purB.
* dZMP => dZDP. dZMP + ATP <=> dZDP + ADP (R12852, EC 2.7.4.8). Catalysed by guanylate kinase: gmk.
* dZDP => dZTP. dZDP + ATP <=> dZTP + ADP (R12853, EC 2.7.4.6). Catalysed by nucleoside-diphosphate kinase: ndk.
* Deoxyguanosine <=> Guanine. Deoxyguanosine + Orthophosphate <=> Guanine + 2-Deoxy-D-ribose 1-phosphate (R01969, EC 2.4.2.1). Catalysed by purine-nucleoside phosphorylase: BH1531, BH1532.
* GTP => Guanosine 3'-diphosphate 5'-triphosphate. ATP + GTP <=> AMP + Guanosine 3'-diphosphate 5'-triphosphate (R00429, EC 2.7.6.5). Catalysed by GTP diphosphokinase / guanosine-3',5'-bis(diphosphate) 3'-diphosphatase: relA (BH1242); GTP pyrophosphokinase: BH2849, BH1885.
* Guanosine 3'-diphosphate 5'-triphosphate <=> Guanosine 3',5'-bis(diphosphate). Guanosine 3'-diphosphate 5'-triphosphate + H2O <=> Guanosine 3',5'-bis(diphosphate) + Orthophosphate (R03409, EC 3.6.1.11, 3.6.1.40). Catalysed by exopolyphosphatase / guanosine-5'-triphosphate,3'-diphosphate pyrophosphatase: BH1393.
* Guanosine 3',5'-bis(diphosphate) <=> GDP. Guanosine 3',5'-bis(diphosphate) + H2O <=> GDP + Diphosphate (R00336, EC 3.1.7.2). Catalysed by GTP diphosphokinase / guanosine-3',5'-bis(diphosphate) 3'-diphosphatase: relA.
* ITP => IDP. ITP + H2O <=> IDP + Orthophosphate (R00719, EC 3.6.1.73). Catalysed by inosine/xanthosine triphosphatase: BH3256.
* IDP <=> ITP. ATP + IDP <=> ADP + ITP (R00722, EC 2.7.4.6). Catalysed by nucleoside-diphosphate kinase: ndk.
* ITP => IMP. ITP + H2O <=> IMP + Diphosphate (R00720, EC 3.6.1.66). Catalysed by XTP/dITP diphosphohydrolase: BH3067.
* ADP-ribose => D-Ribose 5-phosphate. ADP-ribose + H2O <=> AMP + D-Ribose 5-phosphate (R01054, EC 3.6.1.13, 3.6.1.-). Catalysed by ADP-ribose diphosphatase: BH1524, BH0812.
* alpha-D-Ribose 1-phosphate <=> D-Ribose 5-phosphate (R01057, EC 5.4.2.2, 5.4.2.7). Catalysed by phosphoglucomutase: BH1106; phosphopentomutase: BH1530, BH0592.
* XTP => Xanthosine 5'-phosphate. XTP + H2O <=> Xanthosine 5'-phosphate + Diphosphate (R02720, EC 3.6.1.66). Catalysed by XTP/dITP diphosphohydrolase: BH3067.
* dIDP <=> dITP. ATP + dIDP <=> ADP + dITP (R03530, EC 2.7.4.6). Catalysed by nucleoside-diphosphate kinase: ndk.
* dITP => 2'-Deoxyinosine 5'-phosphate. dITP + H2O <=> 2'-Deoxyinosine 5'-phosphate + Diphosphate (R03531, EC 3.6.1.66). Catalysed by XTP/dITP diphosphohydrolase: BH3067.
* 2',3'-Cyclic AMP => 3'-AMP. 2',3'-Cyclic AMP + H2O <=> 3'-AMP (R03537, EC 3.1.4.16). Catalysed by 2',3'-cyclic-nucleotide 2'-phosphodiesterase: BH2376.
* 2',3'-Cyclic GMP => Guanosine 3'-phosphate. 2',3'-Cyclic GMP + H2O <=> Guanosine 3'-phosphate (R05135, EC 3.1.4.16). Catalysed by 2',3'-cyclic-nucleotide 2'-phosphodiesterase: BH2376.
* Sulfate => Adenylyl sulfate. ATP + Sulfate <=> Diphosphate + Adenylyl sulfate (R00529, EC 2.7.7.4). Catalysed by sulfate adenylyltransferase: BH1487, BH3386.
* Adenylyl sulfate => 3'-Phosphoadenylyl sulfate. ATP + Adenylyl sulfate <=> ADP + 3'-Phosphoadenylyl sulfate (R00509, EC 2.7.1.25). Catalysed by adenylylsulfate kinase: BH1489, BH3385.

Modules complete in this genome
* De novo purine biosynthesis, PRPP + glutamine => IMP (M00048)
* Adenine ribonucleotide biosynthesis, IMP => ADP,ATP (M00049)
* Guanine ribonucleotide biosynthesis, IMP => GDP,GTP (M00050)
* Deoxyribonucleotide biosynthesis, ADP/GDP/CDP/UDP => dATP/dGTP/dCTP/dUTP (M00053)
* PRPP biosynthesis, ribose-5P => PRPP (M00005)
* Adenine ribonucleotide degradation, AMP => Urate (M00958)
